# Multi-process regulation > phosphatidylinositol and inositol phosphate system > biosynthesis > phosphatidylinositol kinase activities > phosphatidylinositol 4-kinase activities > phosphatidylinositol 4-kinase (PI4K-alpha)

Organism: Panicum hallii
Source: MapMan bin assignment (PLAZA 5.0)

Genes assigned to this bin (1):
- Pahal.9G117500

Identifier: 27.5.1.4.2.1
Parent bin: Multi-process regulation > phosphatidylinositol and inositol phosphate system > biosynthesis > phosphatidylinositol kinase activities > phosphatidylinositol 4-kinase activities
